EMBL GEMs Rathayibacter tritici NCPPB 1953: Glycine, serine, alanine, and threonine metabolism
Organism: Rathayibacter tritici NCPPB 1953
3 reactions and 2 genes.
The model file names no subsystems; reactions are grouped by the subsystem or pathway that their identifiers have in BiGG, VMH, KEGG or MetaCyc, so a group may be only a fragment of its pathway.

1. HSDx, EC 1.1.1.3
   L-Homoserine + NAD+ ⇌ L-Aspartate 4-semialdehyde + H+ + NADH  (cytosol)
   Genes: WP_068254082.1

2. L-allo-Threonine Aldolase, EC 4.1.2.5
   L-Allo-threonine → Acetaldehyde + Glycine  (cytosol)
   Genes: WP_068250443.1

3. Threonine aldolase, EC 4.1.2.5
   L-Threonine → Acetaldehyde + Glycine  (cytosol)
   Genes: WP_068250443.1

Genes: WP_068254082.1, WP_068250443.1